Coenzyme A biosynthesis in Chlamydia poikilotherma

Class: Cofactor biosynthesis. Proteins placed by automatic annotation (unreviewed entries).

Sub-pathway: CoA from (R)-pantothenate
Step 5 of 5: dephospho-CoA kinase (EC 2.7.1.24). Genes: coaE (C834K_0138, A0A3B0PNH6)
  3'-dephospho-CoA + ATP = ADP + CoA + H(+) [RHEA:18245]
